One subsystem of EMBL GEMs Corynebacterium freiburgense DSM 45254, a genome-scale metabolic model of Corynebacterium freiburgense DSM 45254: 7 reactions and 9 genes.
The model file names no subsystems; reactions are grouped by the subsystem or pathway that their identifiers have in BiGG, VMH, KEGG or MetaCyc, so a group may be only a fragment of its pathway.

- NADP+ + D-Serine <=> 2-Aminomalonate semialdehyde + H+ + NADPH in the cytosol. D-serine dehydrogenase, encoded by WP_027011580.1.
- NADP+ + L-Serine <=> 2-Aminomalonate semialdehyde + H+ + NADPH in the cytosol. L-serine dehydrogenase (EC 1.1.1.276), encoded by WP_027011580.1 or WP_027013656.1.
- ATP + (R)-Glycerate => D-Glycerate 2-phosphate + ADP + H+ in the cytosol. Glycerate kinase (EC 2.7.1.31), encoded by WP_027013670.1.
- 3-Phospho-D-glycerate + NAD+ => 3-Phosphohydroxypyruvate + H+ + NADH in the cytosol. Phosphoglycerate dehydrogenase (EC 1.1.1.95), encoded by WP_027013445.1.
- 3-Phosphohydroxypyruvate + L-Glutamate => 2-Oxoglutarate + O-Phospho-L-serine in the cytosol. Phosphoserine transaminase (EC 2.6.1.52), encoded by WP_027013098.1.
- H2O + O-Phospho-L-serine => Phosphate + L-Serine in the cytosol. Phosphoserine phosphatase (L-serine) (EC 3.1.3.3), encoded by WP_027012326.1 or WP_027012586.1 or WP_027013560.1.
- L-Serine + 5,6,7,8-Tetrahydrofolate <=> Glycine + H2O + 5,10-Methylenetetrahydrofolate in the cytosol. Glycine hydroxymethyltransferase, reversible (EC 2.1.2.1), encoded by WP_027013235.1.

Subsystem: Glycine and Serine Metabolism